L-isoleucine biosynthesis in Ruminiclostridium sufflavum DSM 19573

Class: Amino-acid biosynthesis. Proteins placed by automatic annotation (unreviewed entries).

Sub-pathway: 2-oxobutanoate from pyruvate
Step 1 of 3: (R)-citramalate synthase (EC 2.3.3.21). Genes: LY28_03162 (A0A318XIT0)
  pyruvate + acetyl-CoA + H2O = (3R)-citramalate + CoA + H(+) [RHEA:19045]

Sub-pathway: L-isoleucine from 2-oxobutanoate
Step 1 of 4: acetolactate synthase (EC 2.2.1.6). Genes: LY28_03166 (A0A318XK03), LY28_00655 (A0A318XNV4), LY28_03165 (A0A318Y2M9)
  2 pyruvate + H(+) = (2S)-2-acetolactate + CO2 [RHEA:25249]
Step 2 of 4: ketol-acid reductoisomerase (NADP(+)) (EC 1.1.1.86); ketol-acid reductoisomerase [NAD(P)(+)] (EC 1.1.1.383). Genes: ilvC (LY28_03164, A0A318XGS3)
  (2R)-2,3-dihydroxy-3-methylbutanoate + NADP(+) = (2S)-2-acetolactate + NADPH + H(+) [RHEA:22068]
  (2R,3R)-2,3-dihydroxy-3-methylpentanoate + NADP(+) = (S)-2-ethyl-2-hydroxy-3-oxobutanoate + NADPH + H(+) [RHEA:13493]
Step 3 of 4: dihydroxy-acid dehydratase (EC 4.2.1.9). Genes: ilvD (LY28_00656, A0A318XN46)
  (2R)-2,3-dihydroxy-3-methylbutanoate = 3-methyl-2-oxobutanoate + H2O [RHEA:24809]
  (2R,3R)-2,3-dihydroxy-3-methylpentanoate = (S)-3-methyl-2-oxopentanoate + H2O [RHEA:27694]
Step 4 of 4: branched-chain-amino-acid transaminase (EC 2.6.1.42). Genes: LY28_02669 (A0A318XMH6)
  L-isoleucine + 2-oxoglutarate = (S)-3-methyl-2-oxopentanoate + L-glutamate [RHEA:24801]
  L-valine + 2-oxoglutarate = 3-methyl-2-oxobutanoate + L-glutamate [RHEA:24813]
  L-leucine + 2-oxoglutarate = 4-methyl-2-oxopentanoate + L-glutamate [RHEA:18321]
